MapMan bin: Vesicle trafficking > post-Golgi trafficking > clathrin coated vesicle (CCV) machinery > AP-2 cargo adaptor complex > large subunit alpha (AP2A)
Species: Daucus carota
Database: MapMan bin assignment (PLAZA 5.0)
Identifier: 22.3.1.3.1
Parent bin: Vesicle trafficking > post-Golgi trafficking > clathrin coated vesicle (CCV) machinery > AP-2 cargo adaptor complex

Genes assigned to this bin (2):
- DCAR_015485
- DCAR_018747
